Organism: Asparagus officinalis
Source: MapMan bin assignment (PLAZA 5.0)

Genes assigned to this bin (2):
- evm.TU.AsparagusV1_04.2945.V1.1
- evm.TU.AsparagusV1_10.1196.V1.1

MapMan bin: Secondary metabolism > terpenoids > mevalonate pathway > 3-hydroxy-3-methylglutaryl-CoA synthase
Identifier: 9.1.1.2
Parent bin: Secondary metabolism > terpenoids > mevalonate pathway
